Exchange and demand reactions in unclassified Alistipes (metagenomic species pangenome msp_0849)
Subsystem of Gut microbiome atlas model msp_0849, a genome-scale metabolic model of unclassified Alistipes (metagenomic species pangenome msp_0849). It holds 131 reactions.

Boundary reactions, boundary, both ways: Cl-; Cu2+; Mg; Ca2+; H2O; Fe2+; fe3; L-Alanine; L-Arginine; L-Asparagine; L-Aspartate; L-Cysteine; L-Glutamate; L-Glutamine; L-Histidine; L-Isoleucine; L-Leucine; L-Lysine; L-Methionine; L-Phenylalanine; L-Threonine; L-Tryptophan; L-Tyrosine; L-Valine; Glycine; L-Proline; Mn2+; Co2+; Folate; H+; Zn2+; L-Serine.
Boundary reactions, boundary, closed by default: Sulfate; NH3; Nitrite; O2; H2S; Amylotriose; BIOT; Cytidine; Cytosine; D-Alanine; Deoxyguanosine; Deoxyinosine; Deoxyuridine; D-Serine; GLUM; Glycerol; GSH; Guanine; Homocysteine; L-Inositol; Ornithine; PPi; XAN; 5'-Deoxyadenosine; Calomide; Carnosine; Cbl; Citrate; Cys-Gly; Glycolaldehyde; Maltohexaose; Methanol; N-Acetyl-D-glucosamine; PM; Putrescine; Sorbitol; Spermidine; Taurine; Thiamin; TRHL; Oxidized glutathione; Adenine; Nicotinamide; D-Glutamate; Siroheme; Menaquinone 7; 2-Demethylmenaquinone 8; Menaquinone 8; Ubiquinone-8; ABEE; Neu5Ac; Nicotinamide ribonucleotide; 1,2-Diacyl-sn-glycerol dioctadecanoyl; L-Fucose; Amylose; Melitose; H2O2; Sulfite.
Boundary reactions, boundary, leaves the system: Biomass; Butyrate; D-Lactate; Formate; L-Lactate; Propionate; CO2; Acetate; Succinate; (S,S)-2,3-Butanediol; Acetaldehyde; Choline; Acetoacetate; Fumarate; indol; Isovaleric acid.
Boundary reactions, boundary, enters the system: Phosphate; D-Glucose; Adenosine; AMP; Deoxyadenosine; Deoxycytidine; D-Ribose; Heme; HYXN; Inosine; LACT; Maltose; Niacin; Pyridoxal; Riboflavin; Sucrose; Thyminose; Uracil; Uridine; PAN; D-Fructose; D-Mannose; beta D-Galactose; Starch; Melibiose.